Pathway: Exopolysaccharide biosynthesis - Legionella pneumophila Corby
KEGG pathway lpc00543
Organism: Legionella pneumophila Corby (Prokaryotes > Bacteria > other Gammaproteobacteria > Legionella)
Projected from a reference pathway through KEGG orthologs, so not all of it need apply to this organism.
Class: Metabolism > Glycan biosynthesis and metabolism

Extracellular polysaccharides or exopolysaccharides (EPS) are diverse macromolecules synthesized by microorganisms and secreted into the surrounding environment. Major parts of biofilms for bacterial communities are formed by exopolysaccharides, such as colonic acid, alginate, Psl polysaccharide, poly-N-acetyl-glucosamine and vibrio polysaccharide. Other examples of EPSs include amylovoran and stewartan in plant-pathogenic bacteria, as well as industrially used xanthan.

Genes:
LPC_1669: alginate O-acetylation protein [K19294]
LPC_2503: alginate O-acetyltransferase AlgI [K19294]
